S-adenosylmethioninamine biosynthesis in Pseudoalteromonas ruthenica

Class: Amine and polyamine biosynthesis. Proteins placed by automatic annotation (unreviewed entries).

Sub-pathway: S-adenosylmethioninamine from S-adenosyl-L-methionine
Step 1 of 1: adenosylmethionine decarboxylase (EC 4.1.1.50). Genes: speD (TW72_02070, A0A0F4Q5C7)
  S-adenosyl-L-methionine + H(+) = S-adenosyl 3-(methylsulfanyl)propylamine + CO2 [RHEA:15981]
